MapMan bin: Protein modification > phosphorylation > bifunctional protein kinase and mRNA endoribonuclease (IRE)
Species: Marchantia polymorpha
Database: MapMan bin assignment (MapMan store resource 538)
Identifier: 18.4.12
Parent bin: Protein modification > phosphorylation

Genes assigned to this bin (1):
- mapoly0028s0145
